Organism: Spirodela polyrhiza
Source: MapMan bin assignment (PLAZA 5.0)

Genes assigned to this bin (1):
- Spipo0G0145100

MapMan bin: RNA biosynthesis > organelle machinery > RNA polymerase activities > plastid-encoded RNA polymerase (PEP) complex > core components > core component RpoA
Identifier: 15.6.1.2.1.1
Parent bin: RNA biosynthesis > organelle machinery > RNA polymerase activities > plastid-encoded RNA polymerase (PEP) complex > core components
